Organism: Flagellimonas lutimaris. Proteins placed by automatic annotation (unreviewed entries).

Sub-pathway: L-lysine from L-alpha-aminoadipate (fungal route)
Step 3 of 3: saccharopine dehydrogenase (NAD(+), L-lysine-forming) (EC 1.5.1.7). Genes: D2V08_13730 (A0A3A1N4T3)
  L-saccharopine + NAD(+) + H2O = L-lysine + 2-oxoglutarate + NADH + H(+) [RHEA:12440]

Pathway: L-lysine biosynthesis via AAA pathway (amino-acid biosynthesis) in Flagellimonas lutimaris.
